Organism: Oryza sativa Japonica Group

Ligands in cell-cell communication lists:
1. EXPA30 (Putative expansin-A30): listed by PlantPhoneDB; from orthologs
2. Os01g0180000: listed by PlantPhoneDB; from orthologs
3. Os03g0762400: listed by PlantPhoneDB; from orthologs
4. Os07g0115300: listed by PlantPhoneDB; from orthologs
5. Os08g0529800: listed by PlantPhoneDB; from orthologs

Receptor: Q6ZG68